EMBL GEMs Pseudoxanthobacter soli DSM 19599: Lipids
Organism: Pseudoxanthobacter soli DSM 19599
5 reactions and 3 genes.
The model file names no subsystems; reactions are grouped by the subsystem or pathway that their identifiers have in BiGG, VMH, KEGG or MetaCyc, so a group may be only a fragment of its pathway.

1. Acetyl CoA C acyltransferase  decanoyl CoA, EC 2.3.1.16
   Acetyl-CoA + Decanoyl CoA ⇌ 3-Oxododecanoyl-CoA + CoA  (cytosol)

2. Acetyl CoA C acyltransferase  dodecanoyl CoA
   Acetyl-CoA + Dodecanoyl CoA n C120CoA ⇌ 3-Oxotetradecanoyl-CoA + CoA  (cytosol)

3. Acyl CoA dehydrogenase  2 methylbutnoyl CoA, EC 1.3.99.2
   O2 + 2 2-Methylbutanoyl-CoA → 2 H2O + 2 Trans-2-Methylbut-2-enoyl-CoA  (cytosol)
   Genes: WP_084564938.1 or WP_084564940.1

4. Acyl CoA dehydrogenase  decanoyl CoA, EC 1.1.1, 1.3.99.3
   NAD+ + Decanoyl CoA ⇌ Trans-Dec-2-enoyl-CoA + H+ + NADH  (cytosol)
   Genes: WP_073630138.1

5. Acyl CoA dehydrogenase  dodecanoyl CoA
   NAD+ + Dodecanoyl CoA n C120CoA ⇌ H+ + NADH + Trans Dodec 2 enoyl CoA  (cytosol)
   Genes: WP_073630138.1